# Photosynthesis > photophosphorylation > photosystem II > PS-II complex > component PsbX

Organism: Zoysia japonica ssp. nagirizaki
Source: MapMan bin assignment (PLAZA 5.0)

Genes assigned to this bin (3):
- Zjn_sc00001.1.g01175.1.br
- Zjn_sc00002.1.g01740.1.am.mk
- Zjn_sc00044.1.g04510.1.sm.mk

Identifier: 1.1.1.2.12
Parent bin: Photosynthesis > photophosphorylation > photosystem II > PS-II complex
